Organism: Carica papaya
Source: MapMan bin assignment (PLAZA 5.0)

Genes assigned to this bin (1):
- Cpa.g.sc4.68

MapMan bin: RNA biosynthesis > RNA polymerase II-dependent transcription > transcription elongation > ELONGATOR transcription elongation complex > component ELP3
Identifier: 15.3.5.2.3
Parent bin: RNA biosynthesis > RNA polymerase II-dependent transcription > transcription elongation > ELONGATOR transcription elongation complex
